CDP-diacylglycerol biosynthesis in Qiania dongpingensis

Class: Phospholipid metabolism. Proteins placed by automatic annotation (unreviewed entries).

Sub-pathway: CDP-diacylglycerol from sn-glycerol 3-phosphate
Step 3 of 3: phosphatidate cytidylyltransferase (EC 2.7.7.41). Genes: H9Q78_12625 (A0A7G9G390)
  a 1,2-diacyl-sn-glycero-3-phosphate + CTP + H(+) = a CDP-1,2-diacyl-sn-glycerol + diphosphate [RHEA:16229]
